Type III secretion system in Hahella chejuensis KCTC 2396

Genome GCF_000012985.1 (Gammaproteobacteria); 27 of 37 orthologous groups present.

- FlgN, Flagellar biosynthesis/type III secretory pathway chaperone FlgN (COG3418): HCH_RS21170 (WP_011398485.1, 154 aa)
- MltE, Lytic murein transglycosylase or regulatory protein (may contain LysM/invasin domain), includes type III secretion system proteins IagB/IpgF/YsaH (COG0741): HCH_RS21415 (WP_041599822.1, 185 aa), HCH_RS32705 (WP_011399139.1, 252 aa)
- LcrH, Type III secretion system chaperone LcrH/SycD/CesD/SicA/SscA/SscB, contains TPR repeats (COG6021): HCH_RS14745 (WP_011397106.1, 186 aa), HCH_RS22900 (WP_011398844.1, 172 aa)
- SctD, Type III secretion system inner ring protein YscD/PrgH/EscD/HrpQ, SctD family (COG6011): HCH_RS14560 (WP_011397071.1, 446 aa), HCH_RS23035 (WP_011398875.1, 379 aa)
- SctE, Type III secretion system needle tip translocon YopB/SipB/EspD/SseC/AopB, SctE family (COG5613): HCH_RS32675 (WP_011398843.1, 340 aa)
- SctF, Type III secretion system needle protein YscF/PrgI/MxiH/EscF/SsaG, SctF family (COG6012): HCH_RS14570 (WP_011397073.1, 74 aa)
- SctI, Type III secretion system inner rod protein YscI/LcrO/PrgJ/MxiI/HrpB, SctI family (COG6013): HCH_RS14580 (WP_011397075.1, 137 aa)
- SctJ, Type III secretion system inner ring protein YscJ/PrgK/MxiJ/HrcJ, SctJ family (COG4669): HCH_RS14585 (WP_011397076.1, 265 aa), HCH_RS23010 (WP_011398867.1, 251 aa)
- SctK, Type III secretion system protein YscK/OrgA/HrpD, SctK family (COG6014): HCH_RS14590 (WP_011397077.1, 231 aa), HCH_RS23005 (WP_011398866.1, 227 aa)
- SctL, Flagellar biosynthesis/Type III secretion system stator protein FliH/YscL/OrgB/HrpE, SctL family (COG1317): HCH_RS14595 (WP_011397078.1, 209 aa), HCH_RS18200 (WP_011397856.1, 264 aa), HCH_RS23000 (WP_011398865.1, 208 aa), HCH_RS23295 (WP_011398934.1, 306 aa)
- SctN, Flagellar biosynthesis/Type III secretion system ATPase FliI/YscN/InvC/EscN, SctN family (COG1157): HCH_RS14685 (WP_011397095.1, 448 aa), HCH_RS18195 (WP_083769791.1, 442 aa), HCH_RS22945 (WP_011398853.1, 439 aa), HCH_RS23290 (WP_049781063.1, 457 aa)
- SctO, Type III secretion system central stalk protein YscO/InvI, SctO family (COG6015): HCH_RS14680 (WP_011397094.1, 170 aa), HCH_RS22950 (WP_011398854.1, 157 aa)
- SctP, Type III secretion system needle length ruler YscP/SsaP/HrpP, SctP family (COG6016): HCH_RS14675 (WP_011397093.1, 205 aa), HCH_RS22955 (WP_011398855.1, 1147 aa)
- SctQ, Flagellar biosynthesis/Type III secretion system protein FliN/YscQ/SpaO/HrcQ, SctQ family (COG1886): HCH_RS14670 (WP_011397092.1, 397 aa), HCH_RS18165 (WP_011397849.1, 111 aa), HCH_RS22960 (WP_041598875.1, 332 aa), HCH_RS23250 (WP_011398923.1, 172 aa)
- SctR, Type III secretion system protein YscR/SpaP/EscR/HrcR, SctR family (COG4790): HCH_RS14665 (WP_011397091.1, 215 aa), HCH_RS22965 (WP_011398857.1, 215 aa)
- SctS, Type III secretion system protein YscS/SpaQ/EscS/HrcS, SctS family (COG4794): HCH_RS14660 (WP_011397090.1, 89 aa), HCH_RS22970 (WP_011398858.1, 90 aa)
- SctT, Type III secretion system protein YscT/SpaR/EscT/HrcT, SctT family (COG4791): HCH_RS14655 (WP_011397089.1, 261 aa), HCH_RS22975 (WP_011398859.1, 262 aa)
- SctU, Type III secretion system protein YscU/SpaS/EscU/HrcU, SctU family (COG4792): HCH_RS14650 (WP_011397088.1, 345 aa), HCH_RS22980 (WP_011398860.1, 351 aa)
- SctV, Type III secretion system gate protein YscV/InvA/EscV/HrcV, SctV family (COG4789): HCH_RS14710 (WP_011397099.1, 696 aa), HCH_RS22915 (WP_011398847.1, 690 aa)
- SctW, Type III secretion system gate keeper YopN/LcrE/InvE/HrpJ, SctW family (COG6017): HCH_RS14730 (WP_011397103.1, 377 aa), HCH_RS22940 (WP_041598874.1, 376 aa)
- SycN, Type III secretion system chaperone SycN (COG6023): HCH_RS14725 (WP_011397102.1, 125 aa), HCH_RS22935 (WP_011398851.1, 125 aa)
- TyeA, Type III secretion system gate regulator TyeA, interacts with or fused to YopN/HrpJ/SctW (COG6024): HCH_RS14730 (WP_011397103.1, 377 aa), HCH_RS22940 (WP_041598874.1, 376 aa)
- YlqH, Type III secretion system substrate exporter, FlhB-like (COG2257): HCH_RS19535 (WP_011398144.1, 116 aa)
- YopM, Type III secretion system effector YopM, contains leucine-rich repeats (COG4886): HCH_RS06765 (WP_158304935.1, 579 aa), HCH_RS14145 (WP_011396974.1, 334 aa), HCH_RS14155 (WP_011396976.1, 330 aa), HCH_RS15760 (WP_011397319.1, 370 aa), HCH_RS29440 (WP_011400218.1, 306 aa)
- YopT, Type III secretion system effector YopT, cysteine protease C58 family (COG6029): HCH_RS01105 (WP_011394234.1, 208 aa), HCH_RS03300 (WP_238384964.1, 202 aa), HCH_RS31715 (WP_041599063.1, 213 aa)
- YscB, Type III secretion system pore protein YscB, YscB/CesT family (COG6020): HCH_RS03960 (WP_011394839.1, 156 aa), HCH_RS05190 (WP_011395104.1, 160 aa), HCH_RS14515 (WP_011397061.1, 155 aa), HCH_RS14765 (WP_011397111.1, 131 aa), HCH_RS14905 (WP_011397142.1, 164 aa), HCH_RS20755 (WP_011398394.1, 164 aa), HCH_RS23045 (WP_011398878.1, 148 aa), HCH_RS23050 (WP_011398879.1, 160 aa), HCH_RS27320 (WP_011399781.1, 161 aa)
- YscX, Type III secretion system regulator YscX (COG6022): HCH_RS22925 (WP_011398849.1, 125 aa)
Not found in this genome: LcrQ (COG6030), SctA (COG6009), SctB (COG6010), SctG (COG3126), YopE (COG6025), YopH (COG5599), YopP (COG6026), YopR (COG6028), YscE (COG6019), YscG (COG6018)
